EMBL GEMs Actinomadura latina NBRC 106108: genome-scale metabolic model of Actinomadura latina NBRC 106108
Built automatically with CarveMe from the RefSeq genome (Machado et al. 2018, PMID 30192979).

The model has 1835 reactions, 1271 metabolites and 1054 genes. Metabolites by compartment: cytosol 866, periplasm 212, extracellular space 193.
The model file names no subsystems; reactions are grouped by the subsystem or pathway that their identifiers have in BiGG, VMH, KEGG or MetaCyc, so a group may be only a fragment of its pathway.

Subsystems (reactions, genes):
- Exchange and demand reactions: 192, 0
- Transport, Inner Membrane: 142, 83
- Cofactor and Prosthetic Group Biosynthesis: 128, 130
- Glycerophospholipid metabolism: 110, 21
- Cell Envelope Biosynthesis: 109, 54
- Nucleotide Salvage Pathway: 107, 68
- Alternate Carbon Metabolism: 101, 114
- Transport, Outer Membrane Porin: 92, 2
- Transport: 84, 82
- Membrane Lipid Metabolism: 51, 36
- Inorganic Ion Transport and Metabolism: 37, 23
- Arginine and proline metabolism: 35, 39
- Transport, extracellular: 33, 24
- Reactions with no subsystem: 25, 19
- Aromatic Compounds Degradation, Toluene Pathway: 24, 8
- Oxidative Phosphorylation: 23, 54
- Tyrosine, Tryptophan, and Phenylalanine Metabolism: 22, 26
- Methionine Metabolism: 21, 15
- Glycolysis / Gluconeogenesis: 21, 36
- Purine and Pyrimidine Biosynthesis: 20, 26
- Valine, leucine, and isoleucine metabolism: 19, 22
- Transport, Outer Membrane: 17, 2
- Histidine metabolism: 17, 21
- Carbohydrates and related molecules: 15, 8
- Murein Recycling: 14, 15
- Membrane Metabolism: 13, 6
- Threonine and Lysine Metabolism: 13, 21
- Citric Acid Cycle: 12, 17
- Cysteine Metabolism: 11, 20
- Nitrogen metabolism: 11, 13
- Folate Metabolism: 11, 13
- Murein Biosynthesis: 11, 8
- Glycine and Serine Metabolism: 10, 15
- Pentose phosphate pathway: 10, 11
- Aromatic Compounds Degradation, B Ketoadipate pathway: 9, 11
- Pyruvate metabolism: 9, 13
- Fatty Acid Metabolism: 9, 7
- Amino acids and related molecules: 8, 5
- Vitamins and Cofactor Biosynthesis: 7, 5
- Aromatic Compound degradation: 7, 6
- Anaplerotic Reactions: 7, 10
- 4 hydroxyphenylacetate catabolism: 6, 3
- Nucleotides and nucleic acids: 6, 1
- Lipids: 6, 7
- Redox Metabolism: 6, 11
- Lysine metabolism: 6, 6
- Fatty acid activation: 6, 9
- Xylan Metabolism: 6, 3
- Glutamate metabolism: 6, 9
- Alanine and Aspartate Metabolism: 5, 8
- Other Amino Acid Metabolism: 5, 5
- Valine, leucine and isoleucine degradation: 5, 2
- Glucan Metabolism: 5, 3
- TCA cycle: 4, 6
- Amino Acid Metabolism: 4, 7
- Glycine, serine and threonine metabolism: 4, 6
- Membrane bioenergetics: 4, 6
- Polyprenyl Metabolism: 4, 1
- Fructose and mannose metabolism: 4, 4
- Central Metabolism: 4, 9
- Glyoxylate Metabolism: 4, 2
- Sulfur metabolism: 4, 2
- Aromatic Acid Breakdown: 3, 2
- Fatty Acid Degradation: 3, 10
- Riboflavin metabolism: 3, 2
- Methylglyoxal Metabolism: 3, 7
- Starch and sucrose metabolism: 3, 4
- Pyrimidine metabolism: 3, 3
- Phosphate and sulfur: 3, 1
- Galactose metabolism: 3, 1
- Putative Transporters: 3, 1
- Glyoxylate and dicarboxylate metabolism: 3, 6
- Glycine, serine, alanine, and threonine metabolism: 3, 3
- Fatty acid synthesis: 3, 2
- Pentose and glucuronate interconversions: 3, 2
- Propanoate metabolism: 2, 4
- Nucleotide Metabolism: 2, 4
- Nucleotides: 2, 3
- Purine synthesis: 2, 1
- Glycerolipid metabolism: 2, 3
- 1 2 Propanediol Catabolism: 2, 2
- Butanoate metabolism: 2, 2
- cyanophycin metabolism: 2, 2
- Purine metabolism: 2, 1
- Folate biosynthesis: 2, 2
- Calvin cycle/Pentose phosphate pathway: 2, 1
- Glutathione metabolism: 2, 3
- Channel-type facilitator: 2, 6
- Sugar Metabolism: 2, 2
- Energy Metabolism: 2, 2
- Biomass and maintenance functions: 2, 3
- Gluconeogenesis: 2, 5
- Respiration: 2, 2
- Cofactor Metabolism: 2, 2
- Ubiquinone and other terpenoid-quinone biosynthesis: 1, 1
- Benzoate degradation: 1, 2
- Aminosugars metabolism: 1, 1
- Vitamins & Cofactor Biosynthesis: 1, 1
- Transport of unknown mechanism: 1, 0
- Thiamine metabolism: 1, 1
- Coenzymes and prosthetic groups: 1, 1
- IMP Biosynthesis: 1, 3
- Ubiquinone Biosynthesis: 1, 1
- ATP-driven transport: 1, 3
- Alternate Carbon and Nitrogen source, Amines and Polyamines Metabolism: 1, 3
- UTP/CTP de novo Synthesis: 1, 1
- Phenylacetyl-CoA pathway: 1, 3
- Cellulose Metabolism: 1, 1
- Methane metabolism: 1, 2
- Wood Ljungadhl Pathway: 1, 1
- Respiratory chain: 1, 2
- One carbon pool by folate: 1, 1
- Tyrosine metabolism: 1, 1
- Fatty acid elongation: 1, 2
- Laminarine Metabolism: 1, 2
- Inositol phosphate metabolism: 1, 2
- Inositol Metabolism: 1, 1
- NAD Metabolism: 1, 1
- Nicotinate and nicotinamide metabolism: 1, 1
- Other: 1, 0
- Nitrite metabolism: 1, 1
- Photorespiration/Glyoxylate Degredation: 1, 1
- Phenylalanine metabolism: 1, 5
- CoA Biosynthesis: 1, 1
- Vitamin B6 metabolism: 1, 2
- Pyridoxine Metabolism: 1, 1
- Carbon fixation: 1, 2
- Secondary transporters: 1, 0
- Oxidoreduction of electron transfer metabolites: 1, 1
- Cofactor and Prosthetic Group Metabolism: 1, 6
- Tryptophan metabolism: 1, 4

Biomass reaction Biomass reaction: 0.000215957 10-Formyltetrahydrofolate + 0.497466 L-Alanine + 0.000215957 S-Adenosyl-L-methionine + 0.286451 L-Arginine + 0.233442 L-Asparagine + 0.233442 L-Aspartate + 52.4155 ATP + 0.00504062 Calcium + 0.00504062 Chloride + 0.000557809 Coenzyme A + 9.68419e-05 Co2+ + 0.129292 CTP + 0.000686609 Cu2+ + 0.0886878 L-Cysteine + 0.0253397 DATP + 0.0261638 DCTP + 0.0261638 DGTP + 0.0253397 DTTP + 0.000215957 Flavin adenine dinucleotide oxidized + 0.00650293 Fe2+ + 0.00756142 Fe3+ + 0.254849 L-Glutamine + 0.254849 L-Glutamate + 0.59329 Glycine + 0.208303 GTP + 47.0666 H2O + 0.0917461 L-Histidine + 0.281354 L-Isoleucine + 0.189029 Potassium + 0.436303 L-Leucine + 0.332324 L-Lysine + 0.148832 L-Methionine + 0.00840103 Magnesium + 0.000215957 5,10-Methylenetetrahydrofolate + 0.000669178 Mn2+ + 9.68419e-05 Menaquinol 8 + 0.00177318 Nicotinamide adenine dinucleotide + 0.000432883 Nicotinamide adenine dinucleotide phosphate + 0.179414 L-Phenylalanine + 0.214074 L-Proline + 0.000215957 Pyridoxal 5'-phosphate + 0.000215957 Riboflavin + 0.208977 L-Serine + 0.004201 Sulfate + 0.000215957 5,6,7,8-Tetrahydrofolate + 0.000215957 Thiamine diphosphate + 0.245675 L-Threonine + 0.0550478 L-Tryptophan + 0.133541 L-Tyrosine + 0.0968419 Undecaprenyl-diphospho-N-acetylmuramoyl-(N-acetylglucosamine)-L-ala-D-glu-meso-2,6-diaminopimeloyl-D-ala-D-ala + 0.139553 UTP + 0.409798 L-Valine + 0.000330231 Zinc => 52.2462 ADP + 52.2462 H+ + 52.242 Phosphate + 0.749462 Diphosphate